Subunit: FAHD2A
Organism: Homo sapiens

Predicted complexes listed under this subunit:
FAHD2B, FAHD2A [hu.MAP2, hu.MAP3]